Pathway: Fanconi anemia pathway - Leishmania braziliensis
KEGG pathway lbz03460
Organism: Leishmania braziliensis (Eukaryotes > Protists > Euglenozoa > Kinetoplasts)
Genes are placed on KEGG's reference pathway by orthology. The organism may not use every step.
Class: Genetic Information Processing > Replication and repair

## Interactions and regulation (reference wiring, genes placed by orthology)
- The complex of LBRM_24_1330 [BLM] + LBRM_28_1950 [TOP3]/LBRM_35_3420 [TOP3] binds RPA1/LBRM_15_0300 [RFA2].

## Genes
- LBRM_34_0860: conserved hypothetical protein [K11137]
- LBRM_28_0570: putative RAD51 protein [K04482]
- LBRM_24_1460: putative mismatch repair protein [K08734]
- LBRM_34_1570: mismatch repair protein [K10858]
- LBRM_23_1450: putative DNA polymerase zeta catalytic subunit [K02350; EC 2.7.7.7]
- LBRM_21_0680: putative DNA polymerase eta [K03509; EC 2.7.7.7]
- LBRM_21_0690: putative DNA polymerase eta [K03509; EC 2.7.7.7]
- LBRM_28_1580: putative DNA polymerase kappa [K03511; EC 2.7.7.7]
- LBRM_28_1950: putative DNA topoisomerase III [K03165; EC 5.6.2.1]
- LBRM_35_3420: putative DNA topoisomerase III [K03165; EC 5.6.2.1]
- LBRM_24_1330: putative ATP-dependent DEAD/H DNA helicase RecQ [K10901; EC 5.6.2.4]
- RPA1 (LBRM_28_1990): putative replication factor A, 51kDa subunit [K07466]
- LBRM_15_0300: putative replication Factor A 28 kDa subunit [K10739]
- LBRM_08_0150: putative DNA repair protein [K10848; EC 3.1.-.-]
- LBRM_25_1030: conserved hypothetical protein [K15078; EC 3.6.1.-]
